Pathway: Aminobenzoate degradation - Rugosibacter aromaticivorans
KEGG pathway rbu00627
Organism: Rugosibacter aromaticivorans (Prokaryotes > Bacteria > Betaproteobacteria > Rugosibacter)
Derived from the reference map by orthology, which does not show that the pathway is active here.
Class: Metabolism > Xenobiotics biodegradation and metabolism

Reactions:
Phenol => 4-Hydroxybenzoate. 4-Hydroxybenzoate <=> Phenol + CO2 (R01238, EC 4.1.1.61). Catalysed by vanillate/4-hydroxybenzoate decarboxylase subunit C: PG1C_11245.
